A KEGG organism pathway
Organism: Fervidicoccus fontis (Prokaryotes > Archaea > Thermoproteota > Fervidicoccus)
Genes are placed on KEGG's reference pathway by orthology. The organism may not use every step.

Reactions
  Benzoyl phosphate => Benzoate. Benzoyl phosphate + H2O <=> Benzoate + Orthophosphate (R01421, EC 3.6.1.7). Catalysed by acylphosphatase: FFONT_1173.
  Phenol => 4-Hydroxybenzoate. 4-Hydroxybenzoate <=> Phenol + CO2 (R01238, EC 4.1.1.61). Catalysed by flavin prenyltransferase: FFONT_0746.

The pathway described above: Aminobenzoate degradation - Fervidicoccus fontis
KEGG pathway ffo00627
Class: Metabolism > Xenobiotics biodegradation and metabolism
